Path2Models BMID000000140257: Glycosaminoglycan degradation
Organism: Oryzias latipes
18 reactions and 21 genes.
The model assigns no subsystems; reactions are grouped by the KEGG pathway of their KEGG reaction, so a group may be only a fragment of its pathway. Arrows are two-way because the pipeline did not curate directions.

reaction | equation | compartment | EC | gene rule | PMID
L-iduronate-2-sulfate 2-sulfohydrolase | H2O + MNXM9303 <-> sulfate + MNXM9320 | intracellular | 3.1.6.13 | ids | -
MNXR60522_i | H2O + MNXM9320 <-> α-L-iduronate + MNXM7898 | intracellular | 3.2.1.76 | idua | -
N-acetyl-D-galactosamine-4-sulfate 4-sulfohydrolase | H2O + MNXM7898 <-> sulfate + MNXM9283 | intracellular | 3.1.6.12 | arsb | -
MNXR17586_i | H2O + MNXM9283 <-> N-Acetylgalactosamine + MNXM9321 | intracellular | 3.2.1.35 | hyal6 or hyal2a or hyal3 or hyal1 or spam1 or hyal4 | -
MNXR60523_i | H2O + MNXM7898 <-> MNXM9321 + N-Acetylgalactosamine 4-sulfate | intracellular | 3.2.1.35 | hyal6 or hyal2a or hyal3 or hyal1 or spam1 or hyal4 | -
MNXR17576_i | H2O + MNXM9281 <-> sulfate + MNXM9287 | intracellular | 3.10.1.1 | LOC101155495 | -
acetyl_CoA_heparan_alpha_D_glucosaminide_N_acetyltransferase | CoA + MNXM9324 <-> acetyl-CoA(4-) + MNXM9287 | intracellular | 2.3.1.78 | si:dkey-192p21.6 or LOC101166687 | -
N-acetyl-D-glucosamine-6-sulfate 6-sulfohydrolase | H2O + MNXM7904 <-> sulfate + MNXM9280 | intracellular | 3.1.6.14 | gnsa | -
R07809_c | H2O + MNXM9280 <-> N-acetyl-D-galactosamine + MNXM9325 | intracellular | 3.2.1.52 | hexb or hexa | -
R07810_c | H2O + MNXM7904 <-> N-acetyl-D-galactosamine + MNXM9325 | intracellular | 3.2.1.52 | hexb or hexa | -
L-iduronate-2-sulfate 2-sulfohydrolase | H2O + MNXM9267 <-> sulfate + MNXM9323 | intracellular | 3.1.6.13 | ids | -
MNXR60521_i | H2O + MNXM9323 <-> α-L-iduronate + MNXM9281 | intracellular | 3.2.1.76 | idua | -
N-acetyl-D-galactosamine 6-sulfate 6-sulfohydrolase | H2O + MNXM9257 <-> sulfate + MNXM9338 | intracellular | 3.1.6.4 | galns | -
R07807_c | H2O + MNXM9338 <-> MNXM7904 + D-galactopyranose | intracellular | 3.2.1.23 | LOC101167424 | -
N-acetyl-D-glucosamine-6-sulfate 6-sulfohydrolase | H2O + MNXM9322 <-> MNXM13374 + sulfate | intracellular | 3.1.6.14 | gnsa | -
R07816_c | H2O + MNXM9324 <-> N-acetyl-D-glucosamine + MNXM9329 | intracellular | 3.2.1.50 | naglu | -
MNXR17580_i | H2O + MNXM9339 <-> D-glucopyranuronate + MNXM9322 | intracellular | 3.2.1.31 | gusb | -
MNXR36465_i | H2O + Heparan sulfate <-> MNXM9267 + Heparan sulfate | intracellular | 3.2.1.-, 3.2.1.166 | hpse2 or hpse | -